4-ethylphenol degradation (anaerobic) in Enterocloster clostridioformis
Subsystem of YL32 (AGStecher/OMM12-Resource), a genome-scale metabolic model of Enterocloster clostridioformis. It holds 19 reactions and 1 gene.

- CoA + 3-Oxoadipyl-CoA => Acetyl-CoA + Succinyl-CoA in the cytosol. Succinyl-CoA:acetyl-CoA C-acyltransferase (EC 2.3.1.9, 2.3.1.16), encoded by QQQ98115_1.
- Acetyl-CoA + Propionyl-CoA <=> CoA + 2-Methylacetoacetyl-CoA in the cytosol. acetyl-CoA:propanoyl-CoA 2-C-acetyltransferase (EC 2.3.1.9, 2.3.1.16), encoded by QQQ98115_1.
- Acetyl-CoA + Butyryl-CoA <=> CoA + 3-Oxohexanoyl-CoA in the cytosol. butanoyl-CoA:acetyl-CoA C-butanoyltransferase (EC 2.3.1.9, 2.3.1.16), encoded by QQQ98115_1.
- Acetyl-CoA + Octanoyl-CoA <=> CoA + 3-Oxodecanoyl-CoA in the cytosol. Octanoyl-CoA:acetyl-CoA C-acyltransferase (EC 2.3.1.9, 2.3.1.16), encoded by QQQ98115_1.
- Acetyl-CoA + Myristoyl-CoA <=> CoA + 3-Oxopalmitoyl-CoA in the cytosol. myristoyl-CoA:acetylCoA C-myristoyltransferase (EC 2.3.1.9, 2.3.1.16), encoded by QQQ98115_1.
- Acetyl-CoA + Decanoyl-CoA <=> CoA + 3-Oxododecanoyl-CoA in the cytosol. Decanoyl-CoA:acetyl-CoA C-acyltransferase (EC 2.3.1.9, 2.3.1.16), encoded by QQQ98115_1.
- Acetyl-CoA + Hexanoyl-CoA <=> CoA + 3-Oxooctanoyl-CoA in the cytosol. Hexanoyl-CoA:acetyl-CoA C-acyltransferase (EC 2.3.1.9, 2.3.1.16), encoded by QQQ98115_1.
- CoA + Benzoyl acetyl-CoA <=> H+ + Acetyl-CoA + Benzoyl-CoA in the cytosol. rxn03796 (EC 2.3.1.9, 2.3.1.16), encoded by QQQ98115_1.
- Acetyl-CoA + Acyl-CoA <=> CoA + 3-Oxoacyl-CoA in the cytosol. Acyl-CoA:acetyl-CoA C-acyltransferase (EC 2.3.1.9, 2.3.1.16), encoded by QQQ98115_1.
- Acetyl-CoA + Lauroyl-CoA <=> CoA + 3-Oxotetradecanoyl-CoA in the cytosol. Lauroyl-CoA:acetyl-CoA C-acyltransferase (EC 2.3.1.9, 2.3.1.16), encoded by QQQ98115_1.
- Acetyl-CoA + OPC6-CoA <=> CoA + 3-Oxo-OPC8-CoA in the cytosol. rxn07681 (EC 2.3.1.9, 2.3.1.16), encoded by QQQ98115_1.
- Acetyl-CoA + OPC4-CoA <=> CoA + 3-Oxo-OPC6-CoA in the cytosol. rxn07685 (EC 2.3.1.9, 2.3.1.16), encoded by QQQ98115_1.
- Acetyl-CoA + (+)-7-Isojasmonic acid CoA <=> CoA + 3-Oxo-OPC4-CoA in the cytosol. rxn07689 (EC 2.3.1.9, 2.3.1.16), encoded by QQQ98115_1.
- Acetyl-CoA + (4Z,7Z,10Z,13Z,16Z,19Z)-Docosahexaenoyl-CoA <=> CoA + (6Z,9Z,12Z,15Z,18Z,21Z)-3-Oxotetracosahexa-6,9,12,15,18,21-enoyl-CoA in the cytosol. rxn07727 (EC 2.3.1.9, 2.3.1.16), encoded by QQQ98115_1.
- Acetyl-CoA + (4Z,7Z,10Z,13Z,16Z)-Docosapentaenoyl-CoA <=> CoA + (6Z,9Z,12Z,15Z,18Z)-3-Oxotetracosapenta-6,9,12,15,18-enoyl-CoA in the cytosol. rxn07743 (EC 2.3.1.9, 2.3.1.16), encoded by QQQ98115_1.
- CoA + 7-Methyl-3-oxo-6-octenoyl-CoA <=> Acetyl-CoA + 5-Methylhex-4-enoyl-CoA in the cytosol. 7-methyl-3-oxo-6-octenoyl-CoA:acetyl-CoA C-acyltransferase (EC 2.3.1.9, 2.3.1.16), encoded by QQQ98115_1.
- CoA + 5-Methyl-3-oxo-4-hexenoyl-CoA <=> H+ + Acetyl-CoA + Dimethylacryloyl-CoA in the cytosol. 3-methylcrotonyl-CoA:acetyl-CoA C-acyltransferase (EC 2.3.1.9, 2.3.1.16), encoded by QQQ98115_1.
- CoA + 3alpha,7alpha-Dihydroxy-5beta-24-oxocholestanoyl-CoA => Propionyl-CoA + Chenodeoxyglycocholoyl-CoA in the cytosol. acetyl-CoA C-acyltransferase, putative / 3-ketoacyl-CoA thiolase, putative (EC 2.3.1.9, 2.3.1.16), encoded by QQQ98115_1.
- CoA + 3-Oxostearoyl-CoA => H+ + Acetyl-CoA + Palmitoyl-CoA in the cytosol. 3-ketoacyl-CoA thiolase (EC 2.3.1.9, 2.3.1.16), encoded by QQQ98115_1.